A KEGG organism pathway
Organism: Neophocaena asiaeorientalis asiaeorientalis (Yangtze finless porpoise) (Eukaryotes > Animals > Mammals > Artiodactyla)
The steps and any description are KEGG's general ones. This genome's genes are matched to them by orthology.

Genes:
FUT8 (112403397): glycoprotein 6-alpha-L-fucosyltransferase [K00717; EC 2.4.1.68]
B3GNT2 (112404838): N-acetyllactosaminide beta-1,3-N-acetylglucosaminyltransferase [K00741; EC 2.4.1.149]
ST3GAL1 (112396999): beta-galactoside alpha-2,3-sialyltransferase (sialyltransferase 4A) [K00780; EC 2.4.3.2, 2.4.3.4]
ST3GAL3 (112409988): N-acetyllactosaminide alpha-2,3-sialyltransferase (sialyltransferase 6) [K00781; EC 2.4.3.6]
CHST1 (112402259): keratan sulfate 6-sulfotransferase 1 [K01022; EC 2.8.2.21]
112393356: beta-galactoside alpha-2,3-sialyltransferase (sialyltransferase 4B) [K03368; EC 2.4.3.2, 2.4.3.4]
CHST2 (112415851): carbohydrate 6-sulfotransferase 2 [K04745; EC 2.8.2.-]
CHST4 (112393427): carbohydrate 6-sulfotransferase 4 [K04746; EC 2.8.2.-]
B4GALT1 (112405411): beta-1,4-galactosyltransferase 1 [K07966; EC 2.4.1.22, 2.4.1.90, 2.4.1.38, 2.4.1.-]
B4GALT2 (112409993): beta-1,4-galactosyltransferase 2 [K07967; EC 2.4.1.22, 2.4.1.90, 2.4.1.38, 2.4.1.-]
B4GALT3 (112407994): beta-1,4-galactosyltransferase 3 [K07968; EC 2.4.1.90, 2.4.1.38, 2.4.1.-]
B4GALT4 (112414210): beta-1,4-galactosyltransferase 4 [K07969; EC 2.4.1.90, 2.4.1.275, 2.4.1.-]
B3GNT7 (112396752): beta-1,3-N-acetylglucosaminyltransferase 7 [K09664; EC 2.4.1.-]
CHST6 (112393524): carbohydrate 6-sulfotransferase 6 [K09671; EC 2.8.2.-]

Name of this pathway: Glycosaminoglycan biosynthesis - keratan sulfate - Neophocaena asiaeorientalis asiaeorientalis (Yangtze finless porpoise)
KEGG pathway nasi00533
Class: Metabolism > Glycan biosynthesis and metabolism

Keratan sulfate (KS) is a glycosaminoglycan with the basic disaccharide unit of N-acetyllactosamine, Gal(b1-4)GlcNAc(b1-3), with sulfate esters at C-6 of GlcNAc and Gal residues. There are two types of KS distinguished by the protein linkage: type I for N-linked via the N-glycan core structure and type II for O-linked via the O-glycan core 2 structure.
